# Nitrogen metabolism - Planococcus shixiaomingii
KEGG pathway pshx00910
Organism: Planococcus shixiaomingii (Prokaryotes > Bacteria > Bacilli > Planococcus)
Projected from a reference pathway through KEGG orthologs, so not all of it need apply to this organism.
Only part of this genome's gene assignments is listed here.
Class: Metabolism > Energy metabolism

The biological process of the nitrogen cycle is a complex interplay among different microorganisms catalyzing different reactions, where nitrogen is found in various oxidation states ranging from +5 in nitrate to -3 in ammonia. The core nitrogen cycle involves four reduction pathways and two oxidation pathways. Nitrogen fixation is the process of reducing atmospheric molecular nitrogen to ammonia, a biologically useful reduced form incorporated into amino acids and other vital compounds. The ability of fixing atmospheric nitrogen by the nitrogenase enzyme complex is present in restricted prokaryotes (diazotrophs). The other reduction pathways are assimilatory nitrate reduction and dissimilatory nitrate reduction both for conversion to ammonia, and denitrification. Denitrification is a respiration in which nitrate or nitrite is reduced as a terminal electron acceptor under low oxygen or anoxic conditions, producing gaseous nitrogen compounds (N2, NO and N2O) to the atmosphere. The two oxidation pathways are nitrification and anaerobic ammonium oxidation (anammox). Nitrification is the oxidation of ammonia (NH3) with oxygen into nitrite followed by the oxidation of nitrite into nitrate. The first step is performed by ammonia-oxidizing microorganisms (e.g., Nitrosomonas and Nitrosococcus) and the second step by nitrite-oxidizing microorganisms (e.g., Nitrobacter). Anammox is a biochemical process of oxidizing ammonium (NH4+) into dinitrogen gas (N2) using nitrite as an electron acceptor. It occurs in the anammoxosome, a membrane bound compartment inside the cytoplasm, of anammox bacteria (e.g., Planctomycetes).

Reactions
* Ammonia => L-Glutamine. ATP + L-Glutamate + Ammonia <=> ADP + Orthophosphate + L-Glutamine (R00253, EC 6.3.1.2). Catalysed by glutamine synthetase: glnA (QWY21_12415).
* L-Glutamate <=> Ammonia. L-Glutamate + NAD+ + H2O <=> 2-Oxoglutarate + Ammonia + NADH + H+ (R00243, EC 1.4.1.2). Catalysed by glutamate dehydrogenase: QWY21_06745.
* L-Glutamate <=> Ammonia. L-Glutamate + NADP+ + H2O <=> 2-Oxoglutarate + Ammonia + NADPH + H+ (R00248, EC 1.4.1.13, 1.4.1.4). Catalysed by glutamate dehydrogenase (NADP+): QWY21_01805; glutamate synthase (NADPH) large chain: gltB (QWY21_16970); glutamate synthase (NADPH) small chain: QWY21_16965.
* L-Glutamine => L-Glutamate. 2 L-Glutamate + NADP+ <=> L-Glutamine + 2-Oxoglutarate + NADPH + H+ (R00114, EC 1.4.1.13). Catalysed by glutamate synthase (NADPH) large chain: gltB; glutamate synthase (NADPH) small chain: QWY21_16965.
* CO2 => HCO3-. HCO3- + H+ <=> CO2 + H2O (R10092, EC 4.2.1.1). Catalysed by carbonic anhydrase: QWY21_05345.
* 2-Nitropropane => Nitrite. Ethylnitronate + Oxygen + Reduced FMN <=> Acetaldehyde + Nitrite + FMN + H2O (R00025, EC 1.13.12.16). Catalysed by nitronate monooxygenase: QWY21_02080.
* Formamide => Ammonia + Formate. Formamide + H2O <=> Formate + Ammonia (R00524, EC 3.5.1.49). Catalysed by formamidase: QWY21_04340.
